Organism: Cucumis sativus
Source: MapMan bin assignment (MapMan store resource 536)

Genes assigned to this bin (2):
- csav3_4g004440
- csav3_5g005100

MapMan bin: Protein biosynthesis > ribosome biogenesis > large ribosomal subunit (LSU) > LSU proteome > component eL13
Identifier: 17.1.2.1.11
Parent bin: Protein biosynthesis > ribosome biogenesis > large ribosomal subunit (LSU) > LSU proteome
